Molybdopterin biosynthesis in Intestinimonas butyriciproducens

Class: Cofactor biosynthesis. Proteins placed by automatic annotation (unreviewed entries).

Member: molybdopterin molybdotransferase (EC 2.10.1.1). Genes: IB211_01723c (A0A0S2W4F3)
  adenylyl-molybdopterin + molybdate = Mo-molybdopterin + AMP + H(+) [RHEA:35047]
Member: GTP 3',8-cyclase (EC 4.1.99.22). Genes: IB211_01721c (A0A0S2W538)
  GTP + AH2 + S-adenosyl-L-methionine = (8S)-3',8-cyclo-7,8-dihydroguanosine 5'-triphosphate + 5'-deoxyadenosine + L-methionine + A + H(+) [RHEA:49576]
Member: cyclic pyranopterin monophosphate synthase (EC 4.6.1.17). Genes: moaC (IB211_01722c, A0A0S2W455)
  (8S)-3',8-cyclo-7,8-dihydroguanosine 5'-triphosphate = cyclic pyranopterin phosphate + diphosphate [RHEA:49580]
Other members. Genes: IB211_01720c (A0A0S2W4C3)
